AGORA2 Bifidobacterium longum BG7: Pyrimidine catabolism
Organism: Bifidobacterium longum BG7
9 reactions and 5 genes.

1. Cytosine Deaminase, EC 3.5.4.1
   cytosine + Water + proton → Ammonium + uracil  (cytosol)
   Genes: Bifidobacterium_longum_BG7__.RAST.CDS.1534

2. DUTP Diphosphatase, EC 3.6.1.-, 3.6.1.23, 3.6.1.9
   dUTP + Water → dUMP + proton + Diphosphate  (cytosol)
   Genes: Bifidobacterium_longum_BG7__.RAST.CDS.1243

3. 5-Nucleotidase (dUMP), EC 3.1.3.5, 3.1.3.89
   dUMP + Water → Deoxyuridine + hydrogenphosphate  (cytosol)
   Genes: Bifidobacterium_longum_BG7__.RAST.CDS.1518 or Bifidobacterium_longum_BG7__.RAST.CDS.1529

4. 5-Methylcytosine aminohydrolase, EC 3.5.4.1
   5-Methylcytosine + Water + proton → Ammonium + Thymine  (cytosol)
   Genes: Bifidobacterium_longum_BG7__.RAST.CDS.1534

5. 5-Nucleotidase (dCMP), EC 3.1.3.5, 3.1.3.89
   dCMP + Water → Deoxycytidine + hydrogenphosphate  (cytosol)
   Genes: Bifidobacterium_longum_BG7__.RAST.CDS.1529 or Bifidobacterium_longum_BG7__.RAST.CDS.1518

6. 5-Nucleotidase (CMP), EC 3.1.3.5, 3.1.3.91
   CMP + Water → Cytidine + hydrogenphosphate  (cytosol)
   Genes: Bifidobacterium_longum_BG7__.RAST.CDS.1518 or Bifidobacterium_longum_BG7__.RAST.CDS.1529

7. 5-Nucleotidase (dTMP), EC 3.1.3.35, 3.1.3.5, 3.1.3.89
   dTMP + Water → hydrogenphosphate + Thymidine  (cytosol)
   Genes: Bifidobacterium_longum_BG7__.RAST.CDS.1518 or Bifidobacterium_longum_BG7__.RAST.CDS.1529

8. P1,P4-Bis(5-nucleosyl)-tetraphosphate nucleotidohydrolase, EC 3.6.1.17
   Water + P1,P4-Bis(5-uridyl) tetraphosphate; UppppU ⇌ 2 proton + UMP + UTP  (cytosol)
   Genes: Bifidobacterium_longum_BG7__.RAST.CDS.882

9. 5-Nucleotidase (UMP), EC 3.1.3.5
   Water + UMP → hydrogenphosphate + Uridine  (cytosol)
   Genes: Bifidobacterium_longum_BG7__.RAST.CDS.1529 or Bifidobacterium_longum_BG7__.RAST.CDS.1518